Organism: Methylovirgula ligni. Proteins placed by automatic annotation (unreviewed entries).

Sub-pathway: heme A from heme O
Step 1 of 1: heme a synthase (EC 1.17.99.9). Genes: ctaA (DES32_3074, A0A3D9YNT9)
  Fe(II)-heme o + 2 A + H2O = Fe(II)-heme a + 2 AH2 [RHEA:63388]

Pathway: heme A biosynthesis (porphyrin-containing compound metabolism) in Methylovirgula ligni.
